A pathway in Bos taurus.

Interactions (the order is not curated; it follows the arrows of the diagram):
1. FASLG is linked to (FADD, CASP10, DAXX, FAF1, FAS)
2. Stress -> ROS (dashed line)
3. CYCS -> (APAF1, CASP9)
4. (APAF1, CASP9) -> CASP3
5. CASP3 is linked to CASP3
6. CASP3 -> Proteasome
7. CASP3 -> [Apoptosis]
8. CASP3 -> CASP6
9. CASP3 -> PAK1
10. CASP3 -> PARP1 + RB1 + SPTAN1 + PRKDC + DFFA + ARHGDIB
11. CASP6 -> (LMNB1, LMNB2, LMNA)
12. Proteasome -> NFK-B Pathway
13. NFK-B Pathway -> Cell Survival
14. (IL1A, TNF) -> MAPKAPK2 (promoted by Stress; dashed line)
15. DAXX -> MAP2K4
16. MAP2K4 -> MAPK8 (also taking part, side not shown in the drawing: Phosphate)
17. MAPK8 -> JUN (also taking part, side not shown in the drawing: Phosphate)
18. DAXX -> (FADD, CASP10, DAXX, FAF1, FAS) (inhibited by HSPB1)
19. FAF1 -> (FADD, CASP10, DAXX, FAF1, FAS) (inhibited by NFX1)
20. CASP8 -> CASP8 (inhibited by NFX1, CFLAR)
21. CASP8 -> CASP3
22. CASP8 -> CASP7
23. CASP7 -> MAP3K1
24. MAP3K1 -> MAP2K4 (also taking part, side not shown in the drawing: Phosphate)
25. CASP10 -> CASP7
26. Glutathione -| ROS (promoted by HSPB1)
27. CFLAR -| FADD
28. HSPB1 -> HSPB1 (with MAPKAPK2, MAPKAPK3)
29. Ceramide -> MAP3K7
30. MAP3K7 -> MAP2K4 (also taking part, side not shown in the drawing: Phosphate)
31. MIR34C -> CYCS (PMID 18803879)
32. HSPB1 -> HSPB1
33. HSPB1 -> HSPB1 + Phosphate
34. HSPB1 -> Proteasome
35. (PAK1, PAK2) -> MAP3K1 (also taking part, side not shown in the drawing: Phosphate)
36. DFFB -> DFFB
37. DFFB -> DNA presentation
38. DNA presentation -> [Apoptosis]
39. APAF1 -> APAF1

Genes and proteins (42): SPTAN1, IL1A, FAF1, CASP7, HSPB1, RIPK2, DFFB, PAK1, APAF1, DAXX, MAPKAPK2, CASP8, PARP1, DFFA, ARHGDIB, CYCS, FASLG, FADD, RB1, ACTA1, MAPK8, JUN, MAPKAPK3, MAP2K4, CASP6, PAK2, MAP3K7, LMNB1, LMNB2, CASP9, CFLAR, MIR34C, BCL2, MAP3K1, CASP3, TNF, PRKDC, LMNA, NFX1, FAS, ACTB, ACTG1

Metabolites: Phosphate, Glutathione, Ceramide

This is the pathway: Fas ligand pathway and stress induction of heat shock proteins
Organism: Bos taurus. WikiPathways WP314.
This pathway was inferred from Homo sapiens pathway WP314.gpml (WP314_r141702) with a 96.0% conversion rate.
Classified as: FasL mediated signaling pathway; stress response pathway

This pathway describes the Fas induced apoptosis and interplay with Hsp27 in response to stress.

More info: BioCarta.

Proteins on this pathway have targeted assays available via the CPTAC Assay Portal

Linked pathways: Apoptosis
Diagram labels: FAS pathway; Stress induction of HSP regulation; Extracellular; Mitochondria Pathway; 3x-P; Necrosis; Apoptosome; Cytoplasm; Nucleus
Notes on components:
- SPTAN1: Interim Symbol: Spna1 predicted and Name: spectrin alpha 1 (predicted)
- RIPK2: receptor (TNFRSF)-interacting serine-threonine kinase 2
- ARHGDIB: Interim Symbol: Arhgdib predicted and Name: Rho, GDP dissociation inhibitor (GDI) beta (predicted)
References:
- Ji Q et al. (2008) Restoration of tumor suppressor miR-34 inhibits human p53-mutant gastric cancer tumorspheres. BMC Cancer. PMID 18803879
- Creagh EM et al. (2000) Heat shock proteins--modulators of apoptosis in tumour cells. Leukemia. PMID 10914538